Organism: Cutibacterium granulosum DSM 20700. Proteins placed by automatic annotation (unreviewed entries).

Member: phosphatidylglycerol--prolipoprotein diacylglyceryl transferase (EC 2.5.1.145). Genes: lgt (H641_01773, U1FEI9)
  L-cysteinyl-[prolipoprotein] + a 1,2-diacyl-sn-glycero-3-phospho-(1'-sn-glycerol) = an S-1,2-diacyl-sn-glyceryl-L-cysteinyl-[prolipoprotein] + sn-glycerol 1-phosphate + H(+) [RHEA:56712]

Pathway: lipoprotein biosynthesis (diacylglyceryl transfer) (protein modification) in Cutibacterium granulosum DSM 20700.
